Pathway: Other types of O-glycan biosynthesis - Streptomyces griseofuscus
KEGG pathway sgf00514
Organism: Streptomyces griseofuscus (Prokaryotes > Bacteria > Actinomycetota > Streptomyces)
Derived from the reference map by orthology, which does not show that the pathway is active here.
Class: Metabolism > Glycan biosynthesis and metabolism

O-linked glycosylation is the attachment of monosaccharides to the hydroxyl groups of amino acids, mostly serine and threonine, and is found in eukaryotes, archaea and bacteria. O-glycans exhibit diverse types of modifications where the innermost monosaccharide is N-acetylgalactosamine (map00512), mannose in mammals (map00515), and others (this map) including N-acetylglucosamine, fucose, glucose, galactose, mannose in yeast and arabinose in plants.

[Reactions]
- Dolichyl phosphate D-mannose + [Protein]-L-serine <=> Dolichyl phosphate + G13027 (R07620, EC 2.4.1.109). Catalysed by dolichyl-phosphate-mannose-protein mannosyltransferase: HEP81_04498.
